RUNX1 regulates transcription of genes involved in BCR signaling

Organism: Rattus norvegicus
Source: Reactome R-RNO-8939245; GO: regulation of B cell receptor signaling pathway (GO:0050855)

Inferred computationally, by protein orthology, from the curated human pathway; names of forms and residue numbers follow that pathway's proteins.

References, PMID: 10455134, 14970218

Parent pathway: Transcriptional regulation by RUNX1

Steps (the source gives no order):

Step 1: RUNX1 binds ELF2
RUNX1:CBFB + Q5XIT5 => RUNX1:CBFB:ELF2
Compartment: nucleoplasm
Where:
  RUNX1:CBFB = complex of RUNX1, Cbfb
  RUNX1:CBFB:ELF2 = complex of RUNX1:CBFB, Q5XIT5
References, PMID: 14970218
Follows, from another pathway: CBFB binds RUNX1 (in Regulation of RUNX1 Expression and Activity)

Step 2: RUNX1 binds PAX5 (BSAP)
RUNX1:CBFB + PAX5 => RUNX1:CBFB:PAX5
Compartment: nucleoplasm
Where:
  RUNX1:CBFB:PAX5 = complex of RUNX1:CBFB, PAX5
References, PMID: 10455134
Follows, from another pathway: CBFB binds RUNX1 (in Regulation of RUNX1 Expression and Activity)

Members (4): Cbfb, Pax5, Q5XIT5, Runx1